Pathway: Lipoic acid metabolism - Vreelandella aquamarina Althf1
KEGG pathway haxi00785
Organism: Vreelandella aquamarina Althf1 (Prokaryotes > Bacteria > other Gammaproteobacteria > Vreelandella)
The steps and any description are KEGG's general ones. This genome's genes are matched to them by orthology.
Class: Metabolism > Metabolism of cofactors and vitamins

Pyruvate oxidation, pyruvate => acetyl-CoA (module M00307, complete in this genome):
1. Pyruvate + Thiamin diphosphate => 2-(alpha-Hydroxyethyl)thiamine diphosphate. Pyruvate + Thiamin diphosphate <=> 2-(alpha-Hydroxyethyl)thiamine diphosphate + CO2 (R00014, EC 1.2.4.1). Catalysed by pyruvate dehydrogenase E1 component: HAALTHF_19860n.
2. 2-(alpha-Hydroxyethyl)thiamine diphosphate + Enzyme N6-(lipoyl)lysine <=> [Dihydrolipoyllysine-residue acetyltransferase] S-acetyldihydrolipoyllysine + Thiamin diphosphate (R03270, EC 1.2.4.1). Catalysed by pyruvate dehydrogenase E1 component: HAALTHF_19860n.
3. [Dihydrolipoyllysine-residue acetyltransferase] S-acetyldihydrolipoyllysine => Acetyl-CoA + Enzyme N6-(dihydrolipoyl)lysine. Acetyl-CoA + Enzyme N6-(dihydrolipoyl)lysine <=> CoA + [Dihydrolipoyllysine-residue acetyltransferase] S-acetyldihydrolipoyllysine (R02569, EC 2.3.1.12). Catalysed by pyruvate dehydrogenase E2 component (dihydrolipoyllysine-residue acetyltransferase): HAALTHF_19870n, HAALTHF_19880n.
* Alternative to steps 1-3: Pyruvate => Acetyl-CoA. Pyruvate + CoA + NAD+ <=> Acetyl-CoA + CO2 + NADH + H+ (R00209, EC 1.2.1.104). Catalysed by pyruvate dehydrogenase E1 component: HAALTHF_19860n; dihydrolipoyl dehydrogenase: lpdG (HAALTHF_47960n); pyruvate dehydrogenase E2 component (dihydrolipoyllysine-residue acetyltransferase): HAALTHF_19870n, HAALTHF_19880n.
4. Enzyme N6-(dihydrolipoyl)lysine <=> Enzyme N6-(lipoyl)lysine. Enzyme N6-(dihydrolipoyl)lysine + NAD+ <=> Enzyme N6-(lipoyl)lysine + NADH + H+ (R07618, EC 1.8.1.4). Catalysed by dihydrolipoyl dehydrogenase: lpdG.

Lipoic acid biosynthesis, plants and bacteria, octanoyl-ACP => dihydrolipoyl-E2/H (module M00881, complete in this genome):
1. Octanoyl-[acp] => [Lipoyl-carrier protein E2]-N6-octanoyl-L-lysine. Octanoyl-[acp] + Lipoyl-carrier protein E2 <=> [Lipoyl-carrier protein E2]-N6-octanoyl-L-lysine + Acyl-carrier protein (R12427, EC 2.3.1.181). Catalysed by lipoyl(octanoyl) transferase: HAALTHF_41350n.
2. [Lipoyl-carrier protein E2]-N6-octanoyl-L-lysine => Enzyme N6-(dihydrolipoyl)lysine. [Lipoyl-carrier protein E2]-N6-octanoyl-L-lysine + [Fe-S] cluster scaffold protein carrying a [4Fe-4S]2+ cluster + 2 S-Adenosyl-L-methionine + 2 Reduced [2Fe-2S] ferredoxin + 8 H+ <=> Enzyme N6-(dihydrolipoyl)lysine + [Fe-S] cluster scaffold protein + 2 Hydrogen sulfide + 4 Fe2+ + 2 L-Methionine + 2 5'-Deoxyadenosine + 2 Oxidized [2Fe-2S] ferredoxin (R12423, EC 2.8.1.8). Catalysed by lipoyl synthase: lipA (HAALTHF_41330n).
3. From the substrate of step 1: Octanoyl-[acp] => [Glycine cleavage system H]-N6-octanoyl-L-lysine. Octanoyl-[acp] + Glycine cleavage system H <=> [Glycine cleavage system H]-N6-octanoyl-L-lysine + Acyl-carrier protein (R12428, EC 2.3.1.181). Catalysed by lipoyl(octanoyl) transferase: HAALTHF_41350n.
4. [Glycine cleavage system H]-N6-octanoyl-L-lysine => Dihydrolipoylprotein. [Glycine cleavage system H]-N6-octanoyl-L-lysine + [Fe-S] cluster scaffold protein carrying a [4Fe-4S]2+ cluster + 2 S-Adenosyl-L-methionine + 2 Reduced [2Fe-2S] ferredoxin + 8 H+ <=> Dihydrolipoylprotein + [Fe-S] cluster scaffold protein + 2 Hydrogen sulfide + 4 Fe2+ + 2 L-Methionine + 2 5'-Deoxyadenosine + 2 Oxidized [2Fe-2S] ferredoxin (R12424, EC 2.8.1.8). Catalysed by lipoyl synthase: lipA.

Glycine cleavage system (module M00621, complete in this genome):
1. Glycine + Lipoylprotein <=> [Protein]-S8-aminomethyldihydrolipoyllysine + CO2 (R03425, EC 1.4.4.2). Catalysed by glycine cleavage system P protein (glycine dehydrogenase): gcvP (HAALTHF_38830n).
2. [Protein]-S8-aminomethyldihydrolipoyllysine + Tetrahydrofolate <=> Dihydrolipoylprotein + 5,10-Methylenetetrahydrofolate + Ammonia (R04125, EC 2.1.2.10). Catalysed by glycine cleavage system T protein (aminomethyltransferase): HAALTHF_38750n.
3. Dihydrolipoylprotein <=> Lipoylprotein. Dihydrolipoylprotein + NAD+ <=> Lipoylprotein + NADH + H+ (R03815, EC 1.8.1.4). Catalysed by dihydrolipoyl dehydrogenase: lpdG.
4. From the substrate of step 2: Glycine + Tetrahydrofolate => Ammonia + 5,10-Methylenetetrahydrofolate. Glycine + Tetrahydrofolate + NAD+ <=> 5,10-Methylenetetrahydrofolate + Ammonia + CO2 + NADH + H+ (R01221, EC 1.4.1.27). Catalysed by glycine cleavage system P protein (glycine dehydrogenase): gcvP; dihydrolipoyl dehydrogenase: lpdG; glycine cleavage system T protein (aminomethyltransferase): HAALTHF_38750n; glycine cleavage system H protein: HAALTHF_38790n.

Further reactions:
* Links Enzyme N6-(dihydrolipoyl)lysine + 2-Methylpropanoyl-CoA and [Dihydrolipoyllysine-residue (2-methylpropanoyl)transferase] S-(2-methylpropanoyl)dihydrolipoyllysine. 2-Methylpropanoyl-CoA + Enzyme N6-(dihydrolipoyl)lysine <=> CoA + [Dihydrolipoyllysine-residue (2-methylpropanoyl)transferase] S-(2-methylpropanoyl)dihydrolipoyllysine (R02662, EC 2.3.1.168). Catalysed by 2-oxoisovalerate dehydrogenase E2 component (dihydrolipoyl transacylase): HAALTHF_36500n.
* Links Enzyme N6-(dihydrolipoyl)lysine + (S)-2-Methylbutanoyl-CoA and [Dihydrolipoyllysine-residue (2-methylpropanoyl)transferase] S-(2-methylbutanoyl)dihydrolipoyllysine. (S)-2-Methylbutanoyl-CoA + Enzyme N6-(dihydrolipoyl)lysine <=> CoA + [Dihydrolipoyllysine-residue (2-methylpropanoyl)transferase] S-(2-methylbutanoyl)dihydrolipoyllysine (R03174, EC 2.3.1.168). Catalysed by 2-oxoisovalerate dehydrogenase E2 component (dihydrolipoyl transacylase): HAALTHF_36500n.
* Links Enzyme N6-(dihydrolipoyl)lysine + 3-Methylbutanoyl-CoA and [Dihydrolipoyllysine-residue (2-methylpropanoyl)transferase] S-(3-methylbutanoyl)dihydrolipoyllysine. 3-Methylbutanoyl-CoA + Enzyme N6-(dihydrolipoyl)lysine <=> CoA + [Dihydrolipoyllysine-residue (2-methylpropanoyl)transferase] S-(3-methylbutanoyl)dihydrolipoyllysine (R04097, EC 2.3.1.168). Catalysed by 2-oxoisovalerate dehydrogenase E2 component (dihydrolipoyl transacylase): HAALTHF_36500n.
* 2-Oxoglutarate + Thiamin diphosphate => 3-Carboxy-1-hydroxypropyl-ThPP. 2-Oxoglutarate + Thiamin diphosphate <=> 3-Carboxy-1-hydroxypropyl-ThPP + CO2 (R00621, EC 1.2.4.2). Catalysed by 2-oxoglutarate dehydrogenase E1 component: sucA (HAALTHF_47980n).
* 3-Carboxy-1-hydroxypropyl-ThPP + Enzyme N6-(lipoyl)lysine <=> [Dihydrolipoyllysine-residue succinyltransferase] S-succinyldihydrolipoyllysine + Thiamin diphosphate (R03316, EC 1.2.4.2). Catalysed by 2-oxoglutarate dehydrogenase E1 component: sucA.
* Links Thiamin diphosphate + 3-Methyl-2-oxobutanoic acid and 2-Methyl-1-hydroxypropyl-ThPP. 3-Methyl-2-oxobutanoic acid + Thiamin diphosphate <=> 2-Methyl-1-hydroxypropyl-ThPP + CO2 (R07599, EC 1.2.4.4). Catalysed by 2-oxoisovalerate dehydrogenase E1 component subunit beta: bkdA2 (HAALTHF_36480n).
* Links 2-Methyl-1-hydroxypropyl-ThPP + Enzyme N6-(lipoyl)lysine and Thiamin diphosphate + [Dihydrolipoyllysine-residue (2-methylpropanoyl)transferase] S-(2-methylpropanoyl)dihydrolipoyllysine. 2-Methyl-1-hydroxypropyl-ThPP + Enzyme N6-(lipoyl)lysine <=> [Dihydrolipoyllysine-residue (2-methylpropanoyl)transferase] S-(2-methylpropanoyl)dihydrolipoyllysine + Thiamin diphosphate (R07600, EC 1.2.4.4). Catalysed by 2-oxoisovalerate dehydrogenase E1 component subunit beta: bkdA2.
* Links Thiamin diphosphate + 4-Methyl-2-oxopentanoate and 3-Methyl-1-hydroxybutyl-ThPP. 4-Methyl-2-oxopentanoate + Thiamin diphosphate <=> 3-Methyl-1-hydroxybutyl-ThPP + CO2 (R07601, EC 1.2.4.4). Catalysed by 2-oxoisovalerate dehydrogenase E1 component subunit beta: bkdA2.
* Links 3-Methyl-1-hydroxybutyl-ThPP + Enzyme N6-(lipoyl)lysine and Thiamin diphosphate + [Dihydrolipoyllysine-residue (2-methylpropanoyl)transferase] S-(3-methylbutanoyl)dihydrolipoyllysine. 3-Methyl-1-hydroxybutyl-ThPP + Enzyme N6-(lipoyl)lysine <=> [Dihydrolipoyllysine-residue (2-methylpropanoyl)transferase] S-(3-methylbutanoyl)dihydrolipoyllysine + Thiamin diphosphate (R07602, EC 1.2.4.4). Catalysed by 2-oxoisovalerate dehydrogenase E1 component subunit beta: bkdA2.
* Links Thiamin diphosphate + (S)-3-Methyl-2-oxopentanoic acid and 2-Methyl-1-hydroxybutyl-ThPP. (S)-3-Methyl-2-oxopentanoic acid + Thiamin diphosphate <=> 2-Methyl-1-hydroxybutyl-ThPP + CO2 (R07603, EC 1.2.4.4). Catalysed by 2-oxoisovalerate dehydrogenase E1 component subunit beta: bkdA2.
* Links 2-Methyl-1-hydroxybutyl-ThPP + Enzyme N6-(lipoyl)lysine and Thiamin diphosphate + [Dihydrolipoyllysine-residue (2-methylpropanoyl)transferase] S-(2-methylbutanoyl)dihydrolipoyllysine. 2-Methyl-1-hydroxybutyl-ThPP + Enzyme N6-(lipoyl)lysine <=> [Dihydrolipoyllysine-residue (2-methylpropanoyl)transferase] S-(2-methylbutanoyl)dihydrolipoyllysine + Thiamin diphosphate (R07604, EC 1.2.4.4). Catalysed by 2-oxoisovalerate dehydrogenase E1 component subunit beta: bkdA2.
* [Dihydrolipoyllysine-residue succinyltransferase] S-glutaryldihydrolipoyllysine => Enzyme N6-(dihydrolipoyl)lysine + Glutaryl-CoA. Glutaryl-CoA + Enzyme N6-(dihydrolipoyl)lysine <=> CoA + [Dihydrolipoyllysine-residue succinyltransferase] S-glutaryldihydrolipoyllysine (R02571, EC 2.3.1.61). Catalysed by 2-oxoglutarate dehydrogenase E2 component (dihydrolipoamide succinyltransferase): sucB (HAALTHF_47970n).
* [Dihydrolipoyllysine-residue succinyltransferase] S-succinyldihydrolipoyllysine => Succinyl-CoA + Enzyme N6-(dihydrolipoyl)lysine. Succinyl-CoA + Enzyme N6-(dihydrolipoyl)lysine <=> CoA + [Dihydrolipoyllysine-residue succinyltransferase] S-succinyldihydrolipoyllysine (R02570, EC 2.3.1.61). Catalysed by 2-oxoglutarate dehydrogenase E2 component (dihydrolipoamide succinyltransferase): sucB.

Modules complete in this genome:
* Glycine cleavage system (M00621)
* Pyruvate oxidation, pyruvate => acetyl-CoA (M00307)
* Lipoic acid biosynthesis, plants and bacteria, octanoyl-ACP => dihydrolipoyl-E2/H (M00881)
